A KEGG organism pathway
Organism: Luteibacter aegosomatissinici (Prokaryotes > Bacteria > other Gammaproteobacteria > Luteibacter)
Projected from a reference pathway through KEGG orthologs, so not all of it need apply to this organism.
Only part of this genome's gene assignments is listed here.

Genes
  mnmA (L2Y97_07070): tRNA-uridine 2-sulfurtransferase [K00566; EC 2.8.1.13]
  thiS (L2Y97_02995): sulfur carrier protein [K03154]
  moaA (L2Y97_17160): GTP 3',8-cyclase [K03639; EC 4.1.99.22]

Name of this pathway: Sulfur relay system - Luteibacter aegosomatissinici
KEGG pathway laeo04122
Class: Genetic Information Processing > Folding, sorting and degradation
